# Bacterial chemotaxis - Vibrio fluvialis
KEGG pathway vfl02030
Organism: Vibrio fluvialis (Prokaryotes > Bacteria > other Gammaproteobacteria > Vibrio)
The steps and any description are KEGG's general ones. This genome's genes are matched to them by orthology.
Only part of this genome's gene assignments is listed here.
Class: Cellular Processes > Cell motility

## Interactions and regulation (reference wiring, genes placed by orthology)
  AL536_07570 [cheA]/AL536_10140 [cheA] activates AL536_07565 [cheY]/AL536_12980 [cheY], AL536_07600 [cheB]/AL536_10145 [cheB] and AL536_00895 [cheV] group (AL536_00895 [cheV], AL536_09405 [cheV], AL536_10565 [cheV], AL536_14145 [cheV]) by phosphorylation.
  AL536_07600 [cheB]/AL536_10145 [cheB] activates and inhibits AL536_00020 [mcp] group (AL536_00020 [mcp], AL536_00115 [mcp], AL536_00785 [mcp], AL536_01565 [mcp], AL536_01730 [mcp], AL536_01980 [mcp], AL536_02265 [mcp], AL536_03030 [mcp], AL536_03865 [mcp], AL536_03965 [mcp], AL536_04080 [mcp], AL536_04815 [mcp], AL536_05465 [mcp], AL536_05830 [mcp], AL536_05915 [mcp], AL536_05925 [mcp], AL536_06100 [mcp], AL536_06370 [mcp], AL536_07015 [mcp], AL536_07145 [mcp], AL536_07340 [mcp], AL536_07495 [mcp], AL536_07585 [mcp], AL536_07605 [mcp], AL536_08085 [mcp], AL536_09670 [mcp], AL536_12665 [mcp], AL536_12830 [mcp], AL536_12870 [mcp], AL536_13290 [mcp], AL536_14080 [mcp], AL536_14375 [mcp], AL536_15220 [mcp], AL536_15265 [mcp], AL536_15405 [mcp], AL536_15920 [mcp], AL536_18540 [mcp], AL536_19185 [mcp], AL536_19470 [mcp], AL536_19755 [mcp]) and AL536_03055 [aer]/AL536_06600 [aer] by demethylation.
  AL536_03055 [aer]/AL536_06600 [aer] activates the complex of AL536_07575 [cheW] group (AL536_07575 [cheW], AL536_07580 [cheW], AL536_10155 [cheW], AL536_10160 [cheW]) + AL536_07570 [cheA]/AL536_10140 [cheA].
  AL536_00020 [mcp] group activates the complex of AL536_07575 [cheW] group + AL536_07570 [cheA]/AL536_10140 [cheA].
  AL536_07565 [cheY]/AL536_12980 [cheY] acts indirectly on the complex of fliN + AL536_09845 [fliM] + fliG/AL536_09815 [fliG].
  The complex of fliN + AL536_09845 [fliM] + fliG/AL536_09815 [fliG] acts indirectly on the complex of AL536_10850 [motA]/AL536_16620 [motA] + motB/AL536_10845 [motB].
  AL536_07595 [cheD] activates AL536_00020 [mcp] group and AL536_03055 [aer]/AL536_06600 [aer].
  AL536_07590 [cheR]/AL536_09410 [cheR] activates and inhibits AL536_00020 [mcp] group and AL536_03055 [aer]/AL536_06600 [aer] by methylation.
  AL536_10135 [cheZ] inhibits AL536_07565 [cheY]/AL536_12980 [cheY] by dephosphorylation.
  AL536_18960 [cheX] inhibits AL536_07565 [cheY]/AL536_12980 [cheY] by dephosphorylation.
  fliN inhibits AL536_07565 [cheY]/AL536_12980 [cheY] by dephosphorylation.
  Maltose activates AL536_01140 [malE].
  D-Ribose activates AL536_06030 [rbsB]/AL536_06640 [rbsB].
  D-Galactose activates AL536_13015 [mglB].

## Genes
  AL536_07590: protein-glutamate O-methyltransferase CheR [K00575; EC 2.1.1.80]
  AL536_09410: chemotaxis protein CheR [K00575; EC 2.1.1.80]
  AL536_09815: flagellar motor switch protein FliG [K02410]
  fliG (AL536_10950): flagellar motor switch protein FliG [K02410]
  AL536_09845: flagellar motor switch protein FliM [K02416]
  fliN (AL536_09850): flagellar motor switch protein FliN [K02417]
  fliN (AL536_10920): flagellar motor switch protein FliN [K02417]
  AL536_10850: flagellar motor stator protein MotA [K02556]
  AL536_16620: flagellar motor protein PomA [K02556]
  AL536_10845: chemotaxis protein [K02557]
  motB (AL536_16615): flagellar motor protein MotB [K02557]
  AL536_00020: methyl-accepting chemotaxis protein [K03406]
  AL536_00115: methyl-accepting chemotaxis protein [K03406]
  AL536_00785: methyl-accepting chemotaxis protein [K03406]
  AL536_01565: methyl-accepting chemotaxis protein [K03406]
  AL536_01730: chemotaxis protein [K03406]
  AL536_01980: methyl-accepting chemotaxis protein [K03406]
  AL536_02265: methyl-accepting chemotaxis protein [K03406]
  AL536_03030: methyl-accepting chemotaxis protein [K03406]
  AL536_03865: methyl-accepting chemotaxis protein [K03406]
  AL536_03965: methyl-accepting chemotaxis protein [K03406]
  AL536_04080: methyl-accepting chemotaxis protein [K03406]
  AL536_04815: methyl-accepting chemotaxis protein [K03406]
  AL536_05465: methyl-accepting chemotaxis protein [K03406]
  AL536_05830: methyl-accepting chemotaxis protein [K03406]
  AL536_05915: methyl-accepting chemotaxis protein [K03406]
  AL536_05925: methyl-accepting chemotaxis protein [K03406]
  AL536_06100: methyl-accepting chemotaxis protein [K03406]
  AL536_06370: methyl-accepting chemotaxis protein [K03406]
  AL536_07015: methyl-accepting chemotaxis protein [K03406]
  AL536_07145: methyl-accepting chemotaxis protein [K03406]
  AL536_07340: methyl-accepting chemotaxis protein [K03406]
  AL536_07495: methyl-accepting chemotaxis protein [K03406]
  AL536_07585: methyl-accepting chemotaxis protein [K03406]
  AL536_07605: chemotaxis protein [K03406]
  AL536_08085: methyl-accepting chemotaxis protein [K03406]
  AL536_09670: methyl-accepting chemotaxis protein [K03406]
  AL536_12665: methyl-accepting chemotaxis protein [K03406]
  AL536_12830: methyl-accepting chemotaxis protein [K03406]
  AL536_12870: methyl-accepting chemotaxis protein [K03406]
  AL536_13290: methyl-accepting chemotaxis protein [K03406]
  AL536_14080: PAS domain S-box protein [K03406]
  AL536_14375: PAS domain S-box protein [K03406]
  AL536_15220: methyl-accepting chemotaxis protein [K03406]
  AL536_15265: methyl-accepting chemotaxis protein [K03406]
  AL536_15405: methyl-accepting chemotaxis protein [K03406]
  AL536_15920: methyl-accepting chemotaxis protein [K03406]
  AL536_18540: methyl-accepting chemotaxis protein [K03406]
  AL536_19185: methyl-accepting chemotaxis protein [K03406]
  AL536_19470: methyl-accepting chemotaxis protein [K03406]
  AL536_19755: methyl-accepting chemotaxis protein [K03406]
  AL536_07570: chemotaxis protein CheA [K03407; EC 2.7.13.3]
  AL536_10140: chemotaxis protein CheA [K03407; EC 2.7.13.3]
  AL536_07575: chemotaxis protein CheW [K03408]
  AL536_07580: chemotaxis protein CheW [K03408]
  AL536_10155: chemotaxis protein CheW [K03408]
  AL536_10160: chemotaxis protein CheW [K03408]
  AL536_18960: chemotaxis protein CheX [K03409]
  AL536_07595: chemotaxis protein CheD [K03411; EC 3.5.1.44]
  AL536_07600: chemotaxis response regulator protein-glutamate methylesterase [K03412; EC 3.1.1.61, 3.5.1.44]
  AL536_10145: chemotaxis response regulator protein-glutamate methylesterase [K03412; EC 3.1.1.61, 3.5.1.44]
  AL536_07565: response regulator [K03413]
  AL536_12980: response regulator [K03413]
  AL536_10135: protein phosphatase CheZ [K03414]
  AL536_00895: chemotaxis protein CheV [K03415]
  AL536_09405: chemotaxis protein CheV [K03415]
  AL536_10565: chemotaxis protein CheV [K03415]
  AL536_14145: chemotaxis protein CheV [K03415]
  AL536_03055: PAS domain S-box protein [K03776]
  AL536_06600: PAS domain-containing protein [K03776]
  AL536_01140: maltose/maltodextrin ABC transporter substrate-binding protein MalE [K10108]
  AL536_06030: LacI family transcriptional regulator [K10439]
  AL536_06640: ribose ABC transporter substrate-binding protein RbsB [K10439]
  AL536_13015: galactose/glucose ABC transporter substrate-binding protein MglB [K10540]
